L-methionine biosynthesis via de novo pathway in Sandarakinorhabdus cyanobacteriorum

Class: Amino-acid biosynthesis. Proteins placed by automatic annotation (unreviewed entries).

Sub-pathway: L-homocysteine from O-succinyl-L-homoserine
Step 1 of 1. Genes: metZ (CHU93_14955, A0A255Y8L5)
  O-succinyl-L-homoserine + hydrogen sulfide = L-homocysteine + succinate [RHEA:27826]

Sub-pathway: L-homoserine from L-aspartate
Step 1 of 3: aspartate kinase (EC 2.7.2.4). Genes: CHU93_13190 (A0A255Y966)
  L-aspartate + ATP = 4-phospho-L-aspartate + ADP [RHEA:23776]
Step 2 of 3: aspartate-semialdehyde dehydrogenase (EC 1.2.1.11). Genes: asd (CHU93_06150, A0A255YNR7)
  L-aspartate 4-semialdehyde + phosphate + NADP(+) = 4-phospho-L-aspartate + NADPH + H(+) [RHEA:24284]

Sub-pathway: O-acetyl-L-homoserine from L-homoserine
Step 1 of 1: homoserine O-acetyltransferase (EC 2.3.1.31). Genes: metXA (CHU93_05595, A0A255YPA9)
  L-homoserine + acetyl-CoA = O-acetyl-L-homoserine + CoA [RHEA:13701]

Not placed at a step:
Other members. Genes: CHU93_15615 (A0A255Y525)
